# RNA biosynthesis > RNA polymerase II-dependent transcription > transcription elongation > SPT6-IWS1 transcription elongation complex > component SPT6

Organism: Triticum turgidum
Source: MapMan bin assignment (PLAZA 5.0)

Genes assigned to this bin (2):
- TRITD1Av1G186710
- TRITD1Bv1G175080

Identifier: 15.3.5.4.1
Parent bin: RNA biosynthesis > RNA polymerase II-dependent transcription > transcription elongation > SPT6-IWS1 transcription elongation complex
